Galactose metabolism in Parabacteroides distasonis ATCC 8503

Class: Carbohydrate metabolism. Proteins placed by automatic annotation (unreviewed entries).

Member: UDP-glucose 4-epimerase (EC 5.1.3.2). Genes: BDI_0510 (A6L9C2)
  UDP-alpha-D-glucose = UDP-alpha-D-galactose [RHEA:22168]
